LPS core biosynthesis in Vibrio xiamenensis

Class: Bacterial outer membrane biogenesis. Proteins placed by automatic annotation (unreviewed entries).

Member: D-glycero-beta-D-manno-heptose 1-phosphate adenylyltransferase (EC 2.7.7.70); D-glycero-beta-D-manno-heptose-7-phosphate kinase (EC 2.7.1.167). Genes: hldE (SAMN04488136_10154, A0A1G7VY22)
  D-glycero-beta-D-manno-heptose 1-phosphate + ATP + H(+) = ADP-D-glycero-beta-D-manno-heptose + diphosphate [RHEA:27465]
  D-glycero-beta-D-manno-heptose 7-phosphate + ATP = D-glycero-beta-D-manno-heptose 1,7-bisphosphate + ADP + H(+) [RHEA:27473]
Member: lipid IVA 3-deoxy-D-manno-octulosonic acid transferase (EC 2.4.99.12). Genes: SAMN04488136_12754 (A0A1G8EYV7)
  lipid IVA (E. coli) + CMP-3-deoxy-beta-D-manno-octulosonate = alpha-Kdo-(2->6)-lipid IVA (E. coli) + CMP + H(+) [RHEA:28066]
Member: 3-deoxy-D-manno-octulosonic acid kinase (EC 2.7.1.166). Genes: kdkA (SAMN04488136_12755, A0A1G8EYY5)
  an alpha-Kdo-(2->6)-lipid IVA + ATP = a 4-O-phospho-alpha-Kdo-(2->6)-lipid IVA + ADP + H(+) [RHEA:74271]
